Akkermansia muciniphila Akk1570
===============================

Carbohydrate-active enzymes of this genome, by CAZy family (locus or protein name [GenBank protein]).
Taxonomy ID: 239935
Lineage: cellular organisms; Bacteria; Pseudomonadati; PVC group; Verrucomicrobiota; Verrucomicrobiia; Verrucomicrobiales; Akkermansiaceae; Akkermansia
Glycoside Hydrolases (GH) in 60 proteins; GlycosylTransferases (GT) in 52 proteins; Polysaccharide Lyases (PL) in 1 proteins; Carbohydrate Esterases (CE) in 4 proteins; Carbohydrate-Binding Modules (CBM) in 6 proteins

GH2 (7): J5W81_08620 [QWP23551.1]; J5W81_04535 [QWP25180.1]; J5W81_03675 [QWP25018.1]; J5W81_10035 [QWP23813.1]; J5W81_03680 [QWP25019.1]; J5W81_03670 [QWP25017.1]; J5W81_11225 [QWP24044.1]
GH3 (1): J5W81_00735 (NagZ) [QWP24463.1]
GH13 (4): J5W81_02880 (fragment) [QWP24873.1]; J5W81_03880 (fragment) [QWP25056.1]; J5W81_02885 (fragment) [QWP24874.1]; J5W81_03175 [QWP24929.1]
GH16 (2): J5W81_09215 (fragment) [QWP23659.1]; J5W81_00740 [QWP24464.1]
GH18 (1): J5W81_00380 [QWP24395.1]
GH20 (11): J5W81_01620 [QWP24634.1]; J5W81_02090 [QWP24721.1]; J5W81_03660 [QWP25015.1]; J5W81_01625 [QWP24635.1]; J5W81_02865 [QWP24870.1]; J5W81_00565 [QWP24430.1]; J5W81_08290 [QWP23491.1]; J5W81_10890 [QWP23978.1]; J5W81_00480 [QWP24414.1]; J5W81_10750 [QWP23950.1]; J5W81_07175 [QWP23280.1]
GH27 (1): J5W81_06165 [QWP25479.1]
GH29 (3): J5W81_06200 [QWP25484.1]; J5W81_00035 [QWP24329.1]; J5W81_10775 [QWP23955.1]
GH31 (1): J5W81_02570 [QWP24812.1]
GH31+CBM32 (1): J5W81_07295 [QWP23304.1]
GH33 (2): J5W81_09460 [QWP23703.1]; J5W81_02745 [QWP24846.1]
GH35 (1): J5W81_08910 [QWP23604.1]
GH35+CBM32 (1): J5W81_03505 [QWP24986.1]
GH36 (3): J5W81_11650 [QWP24116.1]; J5W81_10150 [QWP23836.1]; J5W81_08390 [QWP23511.1]
GH57 (1): J5W81_02580 [QWP24814.1]
GH63 (1): J5W81_05765 [QWP25409.1]
GH77 (1): J5W81_03960 [QWP25072.1]
GH84 (2): J5W81_10685 [QWP23937.1]; J5W81_12545 [QWP24280.1]
GH89 (2): J5W81_05975 [QWP25447.1]; J5W81_12500 [QWP24272.1]
GH95 (2): J5W81_11785 [QWP24143.1]; J5W81_06580 [QWP23166.1]
GH97 (1): J5W81_05180 (fragment) [QWP25297.1]
GH105 (2): J5W81_08315 (fragment) [QWP23496.1]; J5W81_08320 (fragment) [QWP23497.1]
GH109 (2): J5W81_08010 [QWP23439.1]; J5W81_12790 [QWP24320.1]
GH110 (1): J5W81_04935 [QWP25256.1]
GH177 (1): J5W81_06020 [QWP25451.1]
GH181 (2): J5W81_04520 (fragment) [QWP25177.1]; J5W81_04525 (fragment) [QWP25178.1]
GHnc (1): J5W81_12140 [QWP25611.1]
GT2 (16): J5W81_04155 [QWP25110.1]; J5W81_08975 [QWP23616.1]; J5W81_07890 [QWP23415.1]; J5W81_07445 (fragment) [QWP23332.1]; J5W81_00825 [QWP24481.1]; J5W81_00815 [QWP24479.1]; J5W81_03100 [QWP24914.1]; J5W81_07910 [QWP23419.1]; J5W81_04160 [QWP25111.1]; J5W81_07900 [QWP23417.1]; J5W81_10240 [QWP23853.1]; J5W81_00820 [QWP24480.1]; J5W81_00885 [QWP24493.1]; J5W81_06980 [QWP23244.1]; J5W81_08990 [QWP23619.1]; J5W81_09400 [QWP23693.1]
GT4 (11): J5W81_00850 [QWP24486.1]; J5W81_05265 [QWP25312.1]; J5W81_06945 [QWP23237.1]; J5W81_10535 [QWP23909.1]; J5W81_00870 [QWP24490.1]; J5W81_00845 [QWP24485.1]; J5W81_00875 [QWP24491.1]; J5W81_02575 [QWP24813.1]; J5W81_00840 [QWP24484.1]; J5W81_08965 [QWP23614.1]; J5W81_00880 [QWP24492.1]
GT8 (4): J5W81_07430 (fragment) [QWP23329.1]; J5W81_07435 (fragment) [QWP23330.1]; J5W81_08995 [QWP23620.1]; J5W81_07920 [QWP23421.1]
GT9 (1): J5W81_08985 [QWP23618.1]
GT10 (1): J5W81_08960 [QWP23613.1]
GT11 (2): J5W81_06475 [QWP23146.1]; J5W81_07905 [QWP23418.1]
GT19 (1): J5W81_01435 (LpxB) [QWP24599.1]
GT26 (1): J5W81_08235 [QWP23481.1]
GT28 (2): J5W81_07750 [QWP23388.1]; J5W81_07535 (MurG) [QWP23348.1]
GT30 (1): J5W81_10365 [QWP23875.1]
GT32 (1): J5W81_06470 [QWP23145.1]
GT35 (1): J5W81_11540 (GlgP) [QWP24098.1]
GT51 (3): J5W81_00640 [QWP24444.1]; J5W81_11900 [QWP24164.1]; J5W81_05865 [QWP25428.1]
GT119 (1): J5W81_07530 [QWP23347.1]
GTnc (6): J5W81_07410 [QWP23325.1]; J5W81_07415 [QWP23326.1]; J5W81_00855 [QWP24487.1]; J5W81_06480 [QWP23147.1]; J5W81_08950 [QWP23611.1]; J5W81_06950 [QWP23238.1]
PL38 (1): J5W81_08870 [QWP23597.1]
CE4 (1): J5W81_04750 [QWP25219.1]
CE9 (1): J5W81_07875 (NagA) [QWP23412.1]
CE11 (1): J5W81_02125 [QWP24728.1]
CE20 (1): J5W81_10475 [QWP23897.1]
CBM32+GH123 (1): J5W81_08750 [QWP23574.1]
CBM50 (1): J5W81_08635 [QWP23554.1]
CBM51+GH110 (1): J5W81_10335 [QWP23869.1]
CBMnc (1): J5W81_05070 [QWP25279.1]